A KEGG organism pathway
Organism: Oxyplasma meridianum (Prokaryotes > Archaea > Thermoplasmatota > Oxyplasma)
Genes are placed on KEGG's reference pathway by orthology. The organism may not use every step.
Only part of this genome's gene assignments is listed here.

## Reaction sequence 1 (genes listed for only part of it)
1) D-Glucose 1-phosphate => dTDP-glucose. Reaction R02328.
2) dTDP-glucose => dTDP-4-oxo-6-deoxy-D-glucose. dTDP-glucose <=> dTDP-4-oxo-6-deoxy-D-glucose + H2O (R06513, EC 4.2.1.46). Catalysed by dTDP-glucose 4,6-dehydratase: rfbB (OXIME_000777).
3) dTDP-4-oxo-6-deoxy-D-glucose <=> dTDP-4-dehydro-beta-L-rhamnose (R06514, EC 5.1.3.13). Catalysed by dTDP-4-dehydrorhamnose 3,5-epimerase: rfbC (OXIME_000776).
4) dTDP-4-dehydro-beta-L-rhamnose => dTDP-L-rhamnose. Reaction R02777.

The pathway described above: Polyketide sugar unit biosynthesis - Oxyplasma meridianum
KEGG pathway omr00523
Class: Metabolism > Metabolism of terpenoids and polyketides

## Modules complete in this genome
  dTDP-L-Rha biosynthesis, Glc-1P => dTDP-L-Rha (M00793)
